Protein translocation > chloroplast > thylakoid membrane SRP insertion system > SRP receptor protein (cpFtsY)
Lonicera japonica, MapMan bin assignment (PLAZA 5.0)

Identifier: 23.1.7.4
Parent bin: Protein translocation > chloroplast > thylakoid membrane SRP insertion system

Genes assigned to this bin (1):
- Lj7A517T50
